Chlorocyclohexane and chlorobenzene degradation - Solilutibacter oculi
KEGG pathway lue00361
Organism: Solilutibacter oculi (Prokaryotes > Bacteria > other Gammaproteobacteria > Solilutibacter)
Derived from the reference map by orthology, which does not show that the pathway is active here.
Only part of this genome's gene assignments is listed here.
Class: Metabolism > Xenobiotics biodegradation and metabolism

Reactions
2,5-Dichloro-carboxymethylenebut-2-en-4-olide => 2,5-Dichloro-4-oxohex-2-enedioate. 2,5-Dichloro-carboxymethylenebut-2-en-4-olide + H2O <=> 2,5-Dichloro-4-oxohex-2-enedioate (R06835, EC 3.1.1.45). Catalysed by carboxymethylenebutenolidase: DCD74_03260.
cis-2-Chloro-4-carboxymethylenebut-2-en-1,4-olide => 2-Chloromaleylacetate. cis-2-Chloro-4-carboxymethylenebut-2-en-1,4-olide + H2O <=> 2-Chloromaleylacetate (R05511, EC 3.1.1.45). Catalysed by carboxymethylenebutenolidase: DCD74_03260.
trans-4-Carboxymethylenebut-2-en-4-olide => 2-Maleylacetate. trans-4-Carboxymethylenebut-2-en-4-olide + H2O <=> 2-Maleylacetate (R06838, EC 3.1.1.45). Catalysed by carboxymethylenebutenolidase: DCD74_03260.
cis-4-Carboxymethylenebut-2-en-4-olide => 2-Maleylacetate. cis-4-Carboxymethylenebut-2-en-4-olide + H2O <=> 2-Maleylacetate (R03893, EC 3.1.1.45). Catalysed by carboxymethylenebutenolidase: DCD74_03260.
Protoanemonin => cis-Acetylacrylate. Protoanemonin + H2O <=> cis-Acetylacrylate (R05510, EC 3.1.1.45). Catalysed by carboxymethylenebutenolidase: DCD74_03260.
2,3,5-Trichlorodienelactone => 2,3,5-Trichloromaleylacetate. 2,3,5-Trichlorodienelactone + H2O <=> 2,3,5-Trichloromaleylacetate (R09136, EC 3.1.1.45). Catalysed by carboxymethylenebutenolidase: DCD74_03260.
